Organism: Neptuniibacter caesariensis. Proteins placed by automatic annotation (unreviewed entries).

Sub-pathway: UDP-alpha-D-glucuronate from UDP-alpha-D-glucose
Step 1 of 1: UDP-glucose 6-dehydrogenase (EC 1.1.1.22). Genes: MED92_16070 (A0A7U8C1U0), MED92_16115 (A0A7U8C3J0)
  UDP-alpha-D-glucose + 2 NAD(+) + H2O = UDP-alpha-D-glucuronate + 2 NADH + 3 H(+) [RHEA:23596]

Pathway: UDP-alpha-D-glucuronate biosynthesis (nucleotide-sugar biosynthesis) in Neptuniibacter caesariensis.
